FOXD3: predicted functional interactions
Reactome functional interaction network. Organism: Homo sapiens.

- FOXD3 has a predicted functional interaction (classifier score) with CUX1 (0.91), DRAP1 (0.91), FOXD1 (0.93), FOXK1 (0.92), FOXK2 (0.90), HOXB9 (0.91), HOXC13 (0.91), POU5F1 (0.91), SATB2 (0.91), TOP2A (0.89), UBP1 (0.91), ZIC3 (0.90).